Phosphotransferase system (PTS) - Aeromonas rivuli
KEGG pathway ariv02060
Organism: Aeromonas rivuli (Prokaryotes > Bacteria > other Gammaproteobacteria > Aeromonas)
The steps and any description are KEGG's general ones. This genome's genes are matched to them by orthology.
Class: Environmental Information Processing > Membrane transport

The phosphoenolpyruvate (PEP)-dependent phosphotransferase system (PTS) is a major mechanism used by bacteria for uptake of carbohydrates, particularly hexoses, hexitols, and disaccharides, where the source of energy is from PEP. The PTS consists of two general components, enzyme I (EI) and histidine phosphocarrier protein (HPr), and of membrane-bound sugar specific permeases (enzymes II). Each enzyme II (EII) complex consists of one or two hydrophobic integral membrane domains (domains C and D) and two hydrophilic domains (domains A and B). EII complexes may exist as distinct proteins or as a single multidomain protein. The PTS catalyzes the uptake of carbohydrates and their conversion into their respective phosphoesters during transport. There are four successive phosphoryl transfers in the PTS. Initial autophosphorylation of EI, using PEP as a substrate, is followed by transfer of the phosphoryl group from EI to HPr. EIIA catalyzes the self-phosphoryl transfer from HPr after which the phosphoryl group is transferred to histidine or cysteine residues of EIIB. The sugar is transported through the membrane-bound EIIC and is phosphorylated by the appropriate sugar-specific EIIB.

[Interactions and regulation (reference wiring, genes placed by orthology)]
ptsI activates KYK33_06620 [ptsH] by phosphorylation.
KYK33_06620 [ptsH] activates the complex of crr + ptsG, nagE/KYK33_05360 [nagE], the complex of malX + crr, KYK33_06880 [scrA], crr, the complex of treB + crr, the complex of chbC + KYK33_06280 [celA] + chbA and KYK33_17960 [mtlA] by phosphorylation.
The complex of crr + ptsG is linked to D-Glucose 6-phosphate (relation type not given).
nagE/KYK33_05360 [nagE] is linked to N-Acetyl-D-glucosamine 6-phosphate (relation type not given).
The complex of malX + crr is linked to Maltose 6'-phosphate/D-Glucose 6-phosphate (relation type not given).
KYK33_06880 [scrA] is linked to Sucrose 6-phosphate (relation type not given).
crr is linked to Arbutin 6-phosphate/Salicin 6-phosphate/6-Phospho-beta-D-glucosyl-(1,4)-D-glucose (relation type not given).
crr is linked to N-Acetylmuramic acid 6-phosphate (relation type not given).
The complex of treB + crr is linked to alpha,alpha'-Trehalose 6-phosphate (relation type not given).
KYK33_17960 [mtlA] is linked to D-Mannitol 1-phosphate (relation type not given).
The complex of chbC + KYK33_06280 [celA] + chbA is linked to N,N'-Diacetylchitobiose 6'-phosphate/6-Phospho-beta-D-glucosyl-(1,4)-D-glucose (relation type not given).
ptsI activates fruB/KYK33_06620 [ptsH] by phosphorylation.
fruB/KYK33_06620 [ptsH] activates fruA/KYK33_13605 [fruAb] by phosphorylation.
D-Glucose is linked to the complex of crr + ptsG (relation type not given).
pfkB is linked to beta-D-Fructose 1,6-bisphosphate (relation type not given).
N-Acetyl-D-glucosamine is linked to nagE/KYK33_05360 [nagE] (relation type not given).
Maltose/D-Glucose is linked to the complex of malX + crr (relation type not given).
ptsP activates npr by phosphorylation.
npr activates ptsN/KYK33_13610 [ptsN] by phosphorylation.
Sucrose is linked to KYK33_06880 [scrA] (relation type not given).
Arbutin/Salicin/Cellobiose is linked to crr (relation type not given).
Nitrogen is linked to ptsN/KYK33_13610 [ptsN] (relation type not given).
alpha,alpha-Trehalose is linked to the complex of treB + crr (relation type not given).
N-Acetylmuramate is linked to crr (relation type not given).
Mannitol is linked to KYK33_17960 [mtlA] (relation type not given).
Cellobiose/Chitobiose is linked to the complex of chbC + KYK33_06280 [celA] + chbA (relation type not given).

[Genes]
ptsI (KYK33_06615): phosphoenolpyruvate-protein phosphotransferase PtsI [K08483; EC 2.7.3.9]
KYK33_06620: HPr family phosphocarrier protein [K02784]
crr (KYK33_06610): PTS glucose transporter subunit IIA [K02777; EC 2.7.1.-]
ptsG (KYK33_14890): PTS glucose transporter subunit IIBC [K02779; EC 2.7.1.199]
ptsG (KYK33_17670): glucose-specific PTS transporter subunit IIBC [K02779; EC 2.7.1.199]
KYK33_05360: PTS transporter subunit EIIC [K02804; EC 2.7.1.193]
nagE (KYK33_07460): N-acetylglucosamine-specific PTS transporter subunit IIBC [K02804; EC 2.7.1.193]
malX (KYK33_13585): maltose/glucose-specific PTS transporter subunit IIBC [K02791; EC 2.7.1.199, 2.7.1.208]
KYK33_06880: sucrose-specific PTS transporter subunit IIBC [K02810; EC 2.7.1.211]
treB (KYK33_02760): PTS trehalose transporter subunit IIBC [K02819; EC 2.7.1.201]
KYK33_17960: PTS mannitol transporter subunit IICBA [K02800; EC 2.7.1.197]
chbA (KYK33_06265): PTS N,N'-diacetylchitobiose transporter subunit IIA [K02759; EC 2.7.1.196, 2.7.1.205]
KYK33_06280: PTS sugar transporter subunit IIB [K02760; EC 2.7.1.196, 2.7.1.205]
chbC (KYK33_06275): PTS N,N'-diacetylchitobiose transporter subunit IIC [K02761]
fruB (KYK33_10605): fused PTS fructose transporter subunit IIA/HPr protein [K11183; EC 2.7.1.202]
fruA (KYK33_10595): PTS fructose transporter subunit IIBC [K02770; EC 2.7.1.202]
KYK33_13605: fructose PTS transporter subunit IIB [K02769; EC 2.7.1.202]
pfkB (KYK33_10600): 1-phosphofructokinase [K00882; EC 2.7.1.56]
ptsP (KYK33_17300): phosphoenolpyruvate--protein phosphotransferase [K08484; EC 2.7.3.9]
npr (KYK33_02120): PTS phosphocarrier protein NPr [K08485]
ptsN (KYK33_02110): PTS IIA-like nitrogen regulatory protein PtsN [K02806; EC 2.7.1.-]
KYK33_13610: PTS sugar transporter subunit IIA [K02806; EC 2.7.1.-]
